CTP biosynthesis via de novo pathway in Hymenobacter ginkgonis

Class: Pyrimidine metabolism. Proteins placed by automatic annotation (unreviewed entries).

Sub-pathway: UDP from UMP (UMPK route)
Step 1 of 1: UMP kinase (EC 2.7.4.22). Genes: pyrH (GO988_10040, A0A7K1TE24)
  UMP + ATP = UDP + ADP [RHEA:24400]

Sub-pathway: CTP from UDP
Step 2 of 2: CTP synthase (glutamine hydrolyzing) (EC 6.3.4.2). Genes: pyrG (GO988_18285, A0A7K1TIT5)
  UTP + L-glutamine + ATP + H2O = CTP + L-glutamate + ADP + phosphate + 2 H(+) [RHEA:26426]
  UTP + NH4(+) + ATP = CTP + ADP + phosphate + 2 H(+) [RHEA:16597]
  L-glutamine + H2O = L-glutamate + NH4(+) [RHEA:15889]
